IMP biosynthesis via de novo pathway in Melghirimyces algeriensis

Class: Purine metabolism. Proteins placed by automatic annotation (unreviewed entries).

Sub-pathway: IMP from 5-formamido-1-(5-phospho-D-ribosyl)imidazole-4-carboxamide
Step 1 of 1: IMP cyclohydrolase (EC 3.5.4.10); phosphoribosylaminoimidazolecarboxamide formyltransferase (EC 2.1.2.3). Genes: purH (SAMN06264849_106214, A0A521DSR7)
  IMP + H2O = 5-formamido-1-(5-phospho-D-ribosyl)imidazole-4-carboxamide [RHEA:18445]
  (6R)-10-formyltetrahydrofolate + 5-amino-1-(5-phospho-beta-D-ribosyl)imidazole-4-carboxamide = 5-formamido-1-(5-phospho-D-ribosyl)imidazole-4-carboxamide + (6S)-5,6,7,8-tetrahydrofolate [RHEA:22192]

Sub-pathway: N(1)-(5-phospho-D-ribosyl)glycinamide from 5-phospho-alpha-D-ribose 1-diphosphate
Step 1 of 2: amidophosphoribosyltransferase (EC 2.4.2.14). Genes: purF (SAMN06264849_106217, A0A521DU90)
  5-phospho-beta-D-ribosylamine + L-glutamate + diphosphate = 5-phospho-alpha-D-ribose 1-diphosphate + L-glutamine + H2O [RHEA:14905]
Step 2 of 2: phosphoribosylamine--glycine ligase (EC 6.3.4.13). Genes: purD (SAMN06264849_106212, A0A521DSP6)
  5-phospho-beta-D-ribosylamine + glycine + ATP = N(1)-(5-phospho-beta-D-ribosyl)glycinamide + ADP + phosphate + H(+) [RHEA:17453]

Sub-pathway: N(2)-formyl-N(1)-(5-phospho-D-ribosyl)glycinamide from N(1)-(5-phospho-D-ribosyl)glycinamide (10-formyl THF route)
Step 1 of 1: phosphoribosylglycinamide formyltransferase 1 (EC 2.1.2.2). Genes: purN (SAMN06264849_106215, A0A521DSJ5)
  N(1)-(5-phospho-beta-D-ribosyl)glycinamide + (6R)-10-formyltetrahydrofolate = N(2)-formyl-N(1)-(5-phospho-beta-D-ribosyl)glycinamide + (6S)-5,6,7,8-tetrahydrofolate + H(+) [RHEA:15053]

Sub-pathway: 5-amino-1-(5-phospho-D-ribosyl)imidazole from N(2)-formyl-N(1)-(5-phospho-D-ribosyl)glycinamide
Step 1 of 2: phosphoribosylformylglycinamidine synthase (EC 6.3.5.3). Genes: purL (SAMN06264849_106218, A0A521DSU2), purS (SAMN06264849_106220, A0A521DU99)
  N(2)-formyl-N(1)-(5-phospho-beta-D-ribosyl)glycinamide + L-glutamine + ATP + H2O = 2-formamido-N(1)-(5-O-phospho-beta-D-ribosyl)acetamidine + L-glutamate + ADP + phosphate + H(+) [RHEA:17129]
Step 1 of 2: phosphoribosylformylglycinamidine synthase (EC 6.3.5.3); glutaminase (EC 3.5.1.2). Genes: purQ (SAMN06264849_106219, A0A521DSU6)
  N(2)-formyl-N(1)-(5-phospho-beta-D-ribosyl)glycinamide + L-glutamine + ATP + H2O = 2-formamido-N(1)-(5-O-phospho-beta-D-ribosyl)acetamidine + L-glutamate + ADP + phosphate + H(+) [RHEA:17129]
  L-glutamine + H2O = L-glutamate + NH4(+) [RHEA:15889]
Step 2 of 2: phosphoribosylformylglycinamidine cyclo-ligase (EC 6.3.3.1). Genes: purM (SAMN06264849_106216, A0A521DSI4)
  2-formamido-N(1)-(5-O-phospho-beta-D-ribosyl)acetamidine + ATP = 5-amino-1-(5-phospho-beta-D-ribosyl)imidazole + ADP + phosphate + H(+) [RHEA:23032]

Sub-pathway: 5-amino-1-(5-phospho-D-ribosyl)imidazole-4-carboxylate from 5-amino-1-(5-phospho-D-ribosyl)imidazole (N5-CAIR route)
Step 1 of 2: 5-(carboxyamino)imidazole ribonucleotide synthase (EC 6.3.4.18). Genes: purK (SAMN06264849_106223, A0A521DSV5)
  5-amino-1-(5-phospho-beta-D-ribosyl)imidazole + hydrogencarbonate + ATP = 5-carboxyamino-1-(5-phospho-D-ribosyl)imidazole + ADP + phosphate + 2 H(+) [RHEA:19317]
Step 2 of 2: 5-(carboxyamino)imidazole ribonucleotide mutase (EC 5.4.99.18). Genes: purE (SAMN06264849_106224, A0A521DV43)
  5-carboxyamino-1-(5-phospho-D-ribosyl)imidazole + H(+) = 5-amino-1-(5-phospho-D-ribosyl)imidazole-4-carboxylate [RHEA:13193]

Sub-pathway: 5-amino-1-(5-phospho-D-ribosyl)imidazole-4-carboxamide from 5-amino-1-(5-phospho-D-ribosyl)imidazole-4-carboxylate
Step 1 of 2: phosphoribosylaminoimidazolesuccinocarboxamide synthase (EC 6.3.2.6). Genes: purC (SAMN06264849_106221, A0A521DSM4)
  5-amino-1-(5-phospho-D-ribosyl)imidazole-4-carboxylate + L-aspartate + ATP = (2S)-2-[5-amino-1-(5-phospho-beta-D-ribosyl)imidazole-4-carboxamido]succinate + ADP + phosphate + 2 H(+) [RHEA:22628]
Step 2 of 2: adenylosuccinate lyase (EC 4.3.2.2). Genes: SAMN06264849_106222 (A0A521DSK3)
  (2S)-2-[5-amino-1-(5-phospho-beta-D-ribosyl)imidazole-4-carboxamido]succinate = 5-amino-1-(5-phospho-beta-D-ribosyl)imidazole-4-carboxamide + fumarate [RHEA:23920]
  N(6)-(1,2-dicarboxyethyl)-AMP = fumarate + AMP [RHEA:16853]
